ENPP3
Organism: Homo sapiens
Evidence: text mining, prediction, high-throughput screens or automatic expansion of pathway diagrams; not curated as such by hand
Identifier: O14638
Protein name: Ectonucleotide pyrophosphatase/phosphodiesterase family member 3

Text-mined or predicted regulation:
Transcription factors without a cited paper, each regulates transcription of ENPP3: ARID2, ELF5, TFAP2A, ZBTB11 [ReMap, DoRothEA confidence D]; CTCF [ENCODE-proximal, PAZAR, DoRothEA confidence D]; FOS, FOXA1, FOXP1, GATA3, HNF4A, STAT1, TAL1, TFAP2C [PAZAR, DoRothEA confidence D]